# DNA damage response > nucleotide excision repair (NER) > transcription-coupled nucleotide excision repair (TC-NER) > deubiquitinase (UBP12-13)

Organism: Oryza sativa Kitaake
Source: MapMan bin assignment (PLAZA 5.0)

Genes assigned to this bin (4):
- OsKitaake07g042600
- OsKitaake11g173500
- OsKitaake01g341200
- OsKitaake12g132300

Identifier: 14.6.2.3
Parent bin: DNA damage response > nucleotide excision repair (NER) > transcription-coupled nucleotide excision repair (TC-NER)
